Organism: Dermacoccus nishinomiyaensis. Proteins placed by automatic annotation (unreviewed entries).

Sub-pathway: L-seryl-tRNA(Sec) from L-serine and tRNA(Sec)
Step 1 of 1: serine--tRNA ligase (EC 6.1.1.11). Genes: serS (HX89_01840, A0A075JCC3)
  tRNA(Sec) + L-serine + ATP = L-seryl-tRNA(Sec) + AMP + diphosphate + H(+) [RHEA:42580]
  tRNA(Ser) + L-serine + ATP = L-seryl-tRNA(Ser) + AMP + diphosphate + H(+) [RHEA:12292]

Sub-pathway: selenocysteinyl-tRNA(Sec) from L-seryl-tRNA(Sec) (bacterial route)
Step 1 of 1: L-seryl-tRNA(Sec) selenium transferase (EC 2.9.1.1). Genes: selA (HX89_02665, A0A075JEC5)
  L-seryl-tRNA(Sec) + selenophosphate + H(+) = L-selenocysteinyl-tRNA(Sec) + phosphate [RHEA:22728]

Pathway: selenocysteinyl-tRNA(Sec) biosynthesis (aminoacyl-trna biosynthesis) in Dermacoccus nishinomiyaensis.
